CDP-diacylglycerol biosynthesis in Achromobacter pestifer

Class: Phospholipid metabolism. Proteins placed by automatic annotation (unreviewed entries).

Sub-pathway: CDP-diacylglycerol from sn-glycerol 3-phosphate
Step 3 of 3: phosphatidate cytidylyltransferase (EC 2.7.7.41). Genes: LMG3431_01089 (A0A6S6YM16), FOC84_31760 (A0A7D4E2M9)
  a 1,2-diacyl-sn-glycero-3-phosphate + CTP + H(+) = a CDP-1,2-diacyl-sn-glycerol + diphosphate [RHEA:16229]
